Clusters of the STRING functional association network
Organism: Nicotiana tabacum

Cytochrome complex: LOC107759742, LOC107762877, LOC107770145, LOC107773451, LOC107779532, LOC107782707, LOC107795202, LOC107802795, LOC107806233, LOC107806763, LOC107816074, LOC107826501, LOC107828890, UCRI2_TOBAC, RISP2
Mixed, incl. Cytochrome b-c1 complex subunit 7, and Ubiquinol-cytochrome C reductase hinge protein: LOC107762877, LOC107770145, LOC107782707, LOC107802795, LOC107806233, LOC107816074
Mixed, incl. Ubiquinol-cytochrome C reductase hinge protein, and Mitochondrial respiratory chain complex IV: LOC107759742, LOC107773451, LOC107779532, LOC107795202, LOC107806763, LOC107828890
Mixed, incl. Ribosomal protein S8, and Ribosomal protein S9/S16: LOC107771517, LOC107779727, LOC107790011, LOC107813555, LOC107826466, LOC107829071
Mixed, incl. Cytochrome b-c1 complex subunit 7, and Ubiquinol-cytochrome C reductase, UQCRX/QCR9 like: LOC107768841, LOC107771733, LOC107772633, LOC107776274, LOC107808039, LOC107814270
Mixed, incl. Mitochondrial respiratory chain complex IV, and Cytochrome oxidase c subunit VIb: LOC107782102, LOC107816417, LOC107828337, LOC107829859, LOC107830404, UCRI5_TOBAC
Mixed, incl. Ubiquinol-cytochrome C reductase, UQCRX/QCR9 like, and Cytochrome C1 family: LOC107781147, LOC107795736, LOC107799816, LOC107820652, UCRI3_TOBAC
Mixed, incl. WW domain-binding protein 2-like, and Cytochrome b6-f complex iron-sulfur subunit: LOC107774964, LOC107775304, LOC107814112, LOC107822544, petC1
NADH dehydrogenase complex, and Cytochrome b-c1 complex subunit 8, plants: LOC107759442, LOC107759628, LOC107763083, LOC107763258, LOC107765168, LOC107766088, LOC107767508, LOC107769629, LOC107770715, LOC107771985, LOC107772973, LOC107775510, LOC107776847, LOC107778283, LOC107782597, LOC107783170, LOC107790399, LOC107791922, LOC107792293, LOC107792330, LOC107794490, LOC107797041, LOC107797538, LOC107800453, LOC107803143, LOC107803987, LOC107804087, LOC107806126, LOC107807108, LOC107811154, LOC107812133, LOC107813305, LOC107817224, LOC107819246, LOC107820729, LOC107823891, LOC107824609, LOC107825149, LOC107830224, LOC107831483, LOC107832307
Mixed, incl. Photorespiration, and Electron transport from NADPH to Ferredoxin: LOC107759442, LOC107763083, LOC107763258, LOC107765168, LOC107766088, LOC107767508, LOC107769629, LOC107771985, LOC107775510, LOC107776847, LOC107783170, LOC107790399, LOC107791922, LOC107792293, LOC107792330, LOC107794490, LOC107797041, LOC107797538, LOC107800453, LOC107803143, LOC107803987, LOC107804087, LOC107806126, LOC107807108, LOC107811154, LOC107812133, LOC107813305, LOC107817224, LOC107819246, LOC107820729, LOC107823891, LOC107824609, LOC107825149, LOC107830224, LOC107831483, LOC107832307
Mixed, incl. Photorespiration, and Electron transport from NADPH to Ferredoxin: LOC107759442, LOC107763258, LOC107765168, LOC107767508, LOC107769629, LOC107771985, LOC107775510, LOC107776847, LOC107783170, LOC107790399, LOC107794490, LOC107797041, LOC107797538, LOC107800453, LOC107803143, LOC107803987, LOC107804087, LOC107806126, LOC107807108, LOC107811154, LOC107812133, LOC107813305, LOC107817224, LOC107819246, LOC107820729, LOC107823891, LOC107824609, LOC107825149, LOC107830224, LOC107831483, LOC107832307
Mixed, incl. At2g27730-like, and NADH-ubiquinone oxidoreductase, 21kDa subunit, N-terminal: LOC107759442, LOC107765168, LOC107767508, LOC107769629, LOC107771985, LOC107775510, LOC107776847, LOC107783170, LOC107794490, LOC107797041, LOC107797538, LOC107800453, LOC107803143, LOC107804087, LOC107806126, LOC107807108, LOC107811154, LOC107812133, LOC107817224, LOC107819246, LOC107820729, LOC107823891, LOC107824609, LOC107825149, LOC107830224, LOC107832307
Mixed, incl. At2g27730-like, and NADH-ubiquinone oxidoreductase, 21kDa subunit, N-terminal: LOC107759442, LOC107765168, LOC107769629, LOC107775510, LOC107776847, LOC107783170, LOC107794490, LOC107797041, LOC107797538, LOC107800453, LOC107803143, LOC107804087, LOC107806126, LOC107807108, LOC107811154, LOC107812133, LOC107817224, LOC107819246, LOC107823891, LOC107830224, LOC107832307
Mixed, incl. At2g27730-like, and NADH-ubiquinone oxidoreductase, 21kDa subunit, N-terminal: LOC107759442, LOC107765168, LOC107769629, LOC107775510, LOC107783170, LOC107794490, LOC107797041, LOC107797538, LOC107800453, LOC107803143, LOC107804087, LOC107806126, LOC107807108, LOC107811154, LOC107823891, LOC107830224
Mixed, incl. NADH:ubiquinone oxidoreductase, iron-sulphur subunit 5, and NADH-ubiquinone oxidoreductase complex I, 21 kDa subunit: LOC107759442, LOC107765168, LOC107775510, LOC107794490, LOC107797041, LOC107797538, LOC107803143, LOC107804087, LOC107807108, LOC107811154, LOC107823891
Mixed, incl. NADH-ubiquinone oxidoreductase complex I, 21 kDa subunit, and At2g27730-like: LOC107765168, LOC107775510, LOC107797538, LOC107807108, LOC107811154
Mixed, incl. NADH-ubiquinone/plastoquinone oxidoreductase chain 6, and Gamma carbonic anhydrase-like: LOC107776847, LOC107812133, LOC107817224, LOC107819246, LOC107832307
Mixed, incl. Electron transport from NADPH to Ferredoxin, and Trimeric LpxA-like superfamily: LOC107767508, LOC107771985, LOC107820729, LOC107824609, LOC107825149
Mixed, incl. MTH938-like superfamily, and Complex I intermediate-associated protein 30, mitochondrial: LOC107760732, LOC107780481, LOC107791758, LOC107794599, LOC107799282, LOC107801209, LOC107802400, LOC107816249, LOC107816451, LOC107819417, LOC107827295, LOC107829281
Mixed, incl. MTH938-like superfamily, and Complex I intermediate-associated protein 30, mitochondrial: LOC107780481, LOC107791758, LOC107794599, LOC107799282, LOC107802400, LOC107816451
Mixed, incl. MTH938-like superfamily, and Complex I intermediate-associated protein 30, mitochondrial: LOC107760732, LOC107801209, LOC107816249, LOC107819417, LOC107827295, LOC107829281
NADH dehydrogenase-like complex, subunit S, and Uncharacterized protein At4g37920-like: LOC107764216, LOC107779889, LOC107811723, LOC107831445, LOC107832469, orf159b
Protein homotrimerization, and Caspase-like domain superfamily: LOC107803949, LOC107809930, LOC107814673, LOC107815847, LOC107819690, LOC107819556, LOC107820452, LOC107820447, LOC107821600, LOC107822138, LOC107823359
Protein homotrimerization, and Caspase-like domain superfamily: LOC107814673, LOC107815847, LOC107820452, LOC107820447, LOC107822138
Proton-transporting ATP synthase complex, catalytic core F(1): atp9, atp6, atp1, atpA, atpF, atpH, atpI, atpE, atpB, LOC107759517, LOC107761842, LOC107761950, LOC107762073, LOC107762397, LOC107764404, LOC107767566, LOC107767598, LOC107768003, LOC107768874, LOC107769558, LOC107772372, LOC107772667, LOC107773060, LOC107776036, LOC107783110, LOC107784751, LOC107790302, LOC107790868, LOC107792409, LOC107792824, LOC107793474, LOC107797795, LOC107798801, LOC107801741, LOC107806192, LOC107807469, LOC107810265, LOC107812168, LOC107813884, LOC107813955, LOC107814191, LOC107816505, LOC107818045, LOC107817974, LOC107819718, LOC107821637, LOC107821979, LOC107823685, LOC107828469, LOC107832131, LOC107832825, ATPC, ATPD, orf274, orf155
Proton-transporting ATP synthase complex: atp9, atp6, atp1, atpA, atpF, atpH, atpI, atpE, atpB, LOC107759517, LOC107761842, LOC107761950, LOC107762073, LOC107762397, LOC107764404, LOC107767566, LOC107767598, LOC107768003, LOC107768874, LOC107769558, LOC107772372, LOC107772667, LOC107776036, LOC107783110, LOC107784751, LOC107790302, LOC107790868, LOC107792409, LOC107792824, LOC107797795, LOC107801741, LOC107806192, LOC107807469, LOC107810265, LOC107812168, LOC107813884, LOC107813955, LOC107814191, LOC107816505, LOC107818045, LOC107817974, LOC107819718, LOC107821979, LOC107823685, LOC107828469, LOC107832825, ATPC, ATPD, orf274, orf155
Proton-transporting ATP synthase complex: atp9, atp6, atp1, atpA, atpF, atpH, atpI, atpE, atpB, LOC107759517, LOC107761842, LOC107761950, LOC107762073, LOC107762397, LOC107764404, LOC107767566, LOC107767598, LOC107768003, LOC107769558, LOC107772372, LOC107772667, LOC107784751, LOC107790302, LOC107790868, LOC107792409, LOC107792824, LOC107797795, LOC107801741, LOC107806192, LOC107807469, LOC107810265, LOC107812168, LOC107813884, LOC107813955, LOC107814191, LOC107816505, LOC107817974, LOC107819718, LOC107823685, LOC107832825, ATPC, ATPD, orf274
Proton-transporting ATP synthase complex: atp9, atp6, atp1, atpA, atpF, atpH, atpI, atpE, atpB, LOC107759517, LOC107761950, LOC107762073, LOC107762397, LOC107764404, LOC107767566, LOC107767598, LOC107768003, LOC107769558, LOC107784751, LOC107790302, LOC107792409, LOC107792824, LOC107801741, LOC107806192, LOC107807469, LOC107810265, LOC107812168, LOC107813884, LOC107813955, LOC107814191, LOC107816505, LOC107817974, LOC107819718, ATPC, ATPD, orf274
Proton-transporting ATP synthase complex, catalytic core F(1), and ATP synthase, F0 complex, subunit D, mitochondrial: atp9, atp6, atp1, atpA, atpH, atpI, atpE, atpB, LOC107759517, LOC107761950, LOC107762397, LOC107764404, LOC107767566, LOC107768003, LOC107784751, LOC107790302, LOC107792824, LOC107801741, LOC107806192, LOC107810265, LOC107813955, LOC107814191, LOC107816505, LOC107817974, ATPC, ATPD, orf274
Cytosolic large ribosomal subunit: LOC107763118, LOC107763560, LOC107764242, LOC107765506, LOC107767990, LOC107768641, LOC107769978, LOC107770030, LOC107778781, LOC107778797, LOC107779688, LOC107784142, LOC107787227, LOC107793582, LOC107794917, LOC107797218, LOC107798858, LOC107804080, LOC107809779, LOC107811199, LOC107812846, LOC107813610, LOC107813756, LOC107813709, LOC107814471, LOC107819793, LOC107820975, LOC107827982, LOC107828389, LOC107831585
Mitochondrial proton-transporting ATP synthase complex: atp9, atp6, atp1, LOC107759517, LOC107761950, LOC107762397, LOC107768003, LOC107784751, LOC107790302, LOC107792824, LOC107810265, LOC107814191, LOC107816505, LOC107817974, orf274
CF(1), and ATP synthase A chain: atp9, atp6, atp1, LOC107790302, LOC107792824
Proton-transporting ATP synthase, stator stalk, and ATP synthase F1 beta subunit: LOC107759517, LOC107761950, LOC107768003, LOC107810265, LOC107817974
Mixed, incl. ATP synthesis, and ATP synthase, F1 complex, delta/epsilon subunit: atpA, atpH, atpI, atpE, atpB, LOC107764404, LOC107767566, LOC107801741, LOC107806192, LOC107813955, ATPC, ATPD
ATP synthesis, and ATP synthase, F0 complex, subunit A, active site: atpA, atpH, atpI, atpE, atpB
Mixed, incl. ATP synthase delta (OSCP) subunit, and ATP synthase, F0 complex, subunit D, mitochondrial: LOC107764404, LOC107767566, LOC107801741, LOC107806192, LOC107813955
Cytosolic large ribosomal subunit: LOC107763118, LOC107763560, LOC107764242, LOC107767990, LOC107768641, LOC107769978, LOC107778781, LOC107778797, LOC107779688, LOC107787227, LOC107793582, LOC107794917, LOC107797218, LOC107798858, LOC107804080, LOC107811199, LOC107812846, LOC107813610, LOC107813756, LOC107813709, LOC107814471, LOC107819793, LOC107820975, LOC107827982, LOC107831585
Mixed, incl. ATP synthase A chain, and ATP synthase F1 beta subunit: atpF, LOC107762073, LOC107769558, LOC107812168, LOC107819718
Mixed, incl. ATP synthase F1 beta subunit, and ATP synthase D chain, mitochondrial (ATP5H): LOC107772372, LOC107790868, LOC107797795, LOC107823685, LOC107832825
Mixed, incl. ATPase, OSCP/delta subunit, conserved site, and ATP synthase, F0 complex, subunit D, mitochondrial: LOC107776036, LOC107783110, LOC107818045, LOC107821979, LOC107828469
